Nucleotide metabolism > purines > ribonucleotide (RN) anabolism > formylglycinamidine RN synthase
Saccharum spontaneum, MapMan bin assignment (PLAZA 5.0)

Identifier: 6.1.1.4
Parent bin: Nucleotide metabolism > purines > ribonucleotide (RN) anabolism

Genes assigned to this bin (6):
Sspon.01G0026970-1A, Sspon.01G0026970-2D, Sspon.01G0026980-1A, Sspon.05G0022050-1B, Sspon.05G0022050-1P, Sspon.05G0022050-2D
